Organism: Novosphingobium guangzhouense. Proteins placed by automatic annotation (unreviewed entries).

Member: 7-carboxy-7-deazaguanine synthase (EC 4.3.99.3). Genes: queE (A8V01_07905, A0A2K2FVZ7)
  6-carboxy-5,6,7,8-tetrahydropterin + H(+) = 7-carboxy-7-carbaguanine + NH4(+) [RHEA:27974]
Member: 7-cyano-7-deazaguanine synthase (EC 6.3.4.20). Genes: queC (A8V01_27160, A0A2K2FTD7)
  7-carboxy-7-carbaguanine + NH4(+) + 2 ATP = 7-cyano-7-carbaguanine + 2 AMP + 2 diphosphate + 2 H(+) [RHEA:27982]

Pathway: 7-cyano-7-deazaguanine biosynthesis (purine metabolism) in Novosphingobium guangzhouense.
